Pathway: Glycerophospholipid metabolism - Kordiimonas sp. SCSIO 12610
KEGG pathway koz00564
Organism: Kordiimonas sp. SCSIO 12610 (Prokaryotes > Bacteria > Alphaproteobacteria > Kordiimonas)
Projected from a reference pathway through KEGG orthologs, so not all of it need apply to this organism.
Only part of this genome's gene assignments is listed here.
Class: Metabolism > Lipid metabolism

[Reactions]
- sn-Glycerol 3-phosphate <=> Glycerone phosphate. sn-Glycerol 3-phosphate + FAD <=> Glycerone phosphate + FADH2 (R00848, EC 1.1.5.3). Catalysed by glycerol-3-phosphate dehydrogenase: glpD (KFF44_13345).
- sn-Glycerol 3-phosphate => 1-Acyl-sn-glycerol 3-phosphate. Acyl phosphate + sn-Glycerol 3-phosphate <=> 1-Acyl-sn-glycerol 3-phosphate + Orthophosphate (R12241, EC 2.3.1.275). Catalysed by acyl phosphate:glycerol-3-phosphate acyltransferase: plsY (KFF44_10525).
- 2-Acyl-sn-glycero-3-phosphoethanolamine => Phosphatidylethanolamine. Acyl-[acyl-carrier protein] + 2-Acyl-sn-glycero-3-phosphoethanolamine <=> Acyl-carrier protein + Phosphatidylethanolamine (R04864, EC 2.3.1.40). Catalysed by acyl-[acyl-carrier-protein]-phospholipid O-acyltransferase / long-chain-fatty-acid--[acyl-carrier-protein] ligase: KFF44_15935.
- CDP-diacylglycerol => Phosphatidylglycerophosphate. CDP-diacylglycerol + sn-Glycerol 3-phosphate <=> CMP + Phosphatidylglycerophosphate (R01801, EC 2.7.8.5). Catalysed by CDP-diacylglycerol---glycerol-3-phosphate 3-phosphatidyltransferase: pgsA (KFF44_05815).
